# RNA biosynthesis > RNA polymerase II-dependent transcription > transcription co-activation > SAGA complex > DUB histone deubiquitinating module > component SGF11

Organism: Digitaria exilis
Source: MapMan bin assignment (PLAZA 5.0)

Genes assigned to this bin (2):
- Dexi3B01G0027610
- Dexi3A01G0026860

Identifier: 15.3.4.3.2.1
Parent bin: RNA biosynthesis > RNA polymerase II-dependent transcription > transcription co-activation > SAGA complex > DUB histone deubiquitinating module
